ADP-L-glycero-beta-D-manno-heptose biosynthesis in Mesorhizobium temperatum

Class: Nucleotide-sugar biosynthesis. Proteins placed by automatic annotation (unreviewed entries).

Sub-pathway: ADP-L-glycero-beta-D-manno-heptose from D-glycero-beta-D-manno-heptose 7-phosphate
Step 3 of 4: D-glycero-beta-D-manno-heptose 1-phosphate adenylyltransferase (EC 2.7.7.70); D-glycero-beta-D-manno-heptose-7-phosphate kinase (EC 2.7.1.167). Genes: hldE (CIT26_05025, A0A271LUA3)
  D-glycero-beta-D-manno-heptose 1-phosphate + ATP + H(+) = ADP-D-glycero-beta-D-manno-heptose + diphosphate [RHEA:27465]
  D-glycero-beta-D-manno-heptose 7-phosphate + ATP = D-glycero-beta-D-manno-heptose 1,7-bisphosphate + ADP + H(+) [RHEA:27473]
Step 4 of 4: ADP-glyceromanno-heptose 6-epimerase (EC 5.1.3.20). Genes: hldD (CIT26_05035, A0A271LTG5)
  ADP-D-glycero-beta-D-manno-heptose = ADP-L-glycero-beta-D-manno-heptose [RHEA:17577]
